L-homocysteine biosynthesis in Aspergillus nomiae NRRL 13137

Class: Amino-acid biosynthesis. Proteins placed by automatic annotation (unreviewed entries).

Sub-pathway: L-homocysteine from S-adenosyl-L-homocysteine
Step 1 of 1: adenosylhomocysteinase (EC 3.13.2.1). Genes: ANOM_010277 (A0A0L1IP47)
  S-adenosyl-L-homocysteine + H2O = L-homocysteine + adenosine [RHEA:21708]
